Limonene and pinene degradation - Burkholderia orbicola
KEGG pathway bcm00903
Organism: Burkholderia orbicola (Prokaryotes > Bacteria > Betaproteobacteria > Burkholderia)
Genes are placed on KEGG's reference pathway by orthology. The organism may not use every step.
Class: Metabolism > Metabolism of terpenoids and polyketides

[Reactions]
- Perillyl aldehyde => Perillic acid. Perillyl aldehyde + H2O + NAD+ <=> Perillic acid + NADH + H+ (R06366, EC 1.2.1.3). Catalysed by aldehyde dehydrogenase (NAD+): Bcenmc03_1771, Bcenmc03_2422, Bcenmc03_4086, Bcenmc03_5649, Bcenmc03_6269, Bcenmc03_6577.
- Limonene-1,2-epoxide => Limonene-1,2-diol. Limonene-1,2-epoxide + H2O <=> Limonene-1,2-diol (R05784, EC 3.3.2.8). Catalysed by limonene-1,2-epoxide hydrolase: Bcenmc03_4895.
- (4S)-Limonene-1,2-epoxide => (1R,2R,4S)-Limonene-1,2-diol. (4S)-Limonene-1,2-epoxide + H2O <=> (1R,2R,4S)-Limonene-1,2-diol (R09387, EC 3.3.2.8). Catalysed by limonene-1,2-epoxide hydrolase: Bcenmc03_4895.

[Other genes on the map]
- Bcenmc03_2773: Alpha/beta hydrolase fold-3 domain protein
- Bcenmc03_5853: Alpha/beta hydrolase fold-3 domain protein
